Organism: Serratia oryzae. Proteins placed by automatic annotation (unreviewed entries).

Sub-pathway: IMP from hypoxanthine
Step 1 of 1: hypoxanthine phosphoribosyltransferase (EC 2.4.2.8). Genes: BMI79_17035 (A0A1S8CFU3)
  IMP + diphosphate = hypoxanthine + 5-phospho-alpha-D-ribose 1-diphosphate [RHEA:17973]
  GMP + diphosphate = guanine + 5-phospho-alpha-D-ribose 1-diphosphate [RHEA:25424]

Sub-pathway: IMP from inosine
Step 1 of 1: inosine kinase (EC 2.7.1.73). Genes: gsk (BMI79_03755, A0A1S8CN75)
  inosine + ATP = IMP + ADP + H(+) [RHEA:21140]
  guanosine + ATP = GMP + ADP + H(+) [RHEA:27710]

Pathway: IMP biosynthesis via salvage pathway (purine metabolism) in Serratia oryzae.
